Organism: Setaria italica
Source: MapMan bin assignment (PLAZA 5.0)

Metabolite transporter (61):
Seita.7G204900, Seita.5G274000, Seita.2G332200, Seita.9G512000, Seita.5G156500, Seita.6G235400, Seita.1G270500, Seita.1G131500, Seita.1G131000, Seita.2G238700, Seita.1G131200, Seita.4G183800, Seita.1G370700, Seita.7G064200, Seita.6G240900, Seita.5G038500, Seita.9G183100, Seita.9G003100, Seita.5G047700, Seita.4G273500, Seita.9G183000, Seita.2G001400, Seita.8G211400, Seita.2G324100, Seita.J028900,
Seita.9G164600, Seita.1G370600, Seita.6G186100, Seita.9G481000, Seita.9G293700, Seita.9G183400, Seita.5G274100, Seita.9G071700, Seita.2G238800, Seita.6G173800, Seita.2G332000, Seita.2G238600, Seita.5G333100, Seita.3G392400, Seita.6G186200, Seita.5G333400, Seita.5G330500, Seita.7G064100, Seita.4G145800, Seita.6G252800, Seita.9G183300, Seita.9G511900, Seita.7G043900, Seita.8G203400, Seita.3G154400,
Seita.5G333300, Seita.9G275000, Seita.7G308000, Seita.8G006000, Seita.5G048000, Seita.9G018900, Seita.9G348500, Seita.9G275500, Seita.4G145400, Seita.9G275600, Seita.1G131100

Metabolite transporter (1):
Seita.1G108000

Metal-citrate complex transporter (8):
Seita.5G428800, Seita.5G021200, Seita.2G298200, Seita.9G489200, Seita.5G428900, Seita.7G330700, Seita.9G204700, Seita.8G018500

MapMan bin: Solute transport > carrier-mediated transport > MOP superfamily > MATE family
Identifier: 24.2.4.1
Parent bin: Solute transport > carrier-mediated transport > MOP superfamily
Child terms with annotated genes: Solute transport > carrier-mediated transport > MOP superfamily > MATE family > metabolite transporter (DTX) (61); Solute transport > carrier-mediated transport > MOP superfamily > MATE family > metabolite transporter (EDS5) (1); Solute transport > carrier-mediated transport > MOP superfamily > MATE family > metal-citrate complex transporter (FRD) (8)
